A KEGG organism pathway
Organism: eko
Projected from a reference pathway through KEGG orthologs, so not all of it need apply to this organism.

Genes:
- EKO11_1929: DNA-directed DNA polymerase [K02345; EC 2.7.7.7]
- EKO11_3708: DNA polymerase III, epsilon subunit [K02342; EC 2.7.7.7]
- EKO11_3734: DNA polymerase III, alpha subunit [K02337; EC 2.7.7.7]
- EKO11_3377: DNA polymerase III, subunits gamma and tau [K02343; EC 2.7.7.7]
- EKO11_2735: DNA polymerase III, delta prime subunit [K02341; EC 2.7.7.7]
- EKO11_3226: DNA polymerase III, delta subunit [K02340; EC 2.7.7.7]
- EKO11_3943: DNA polymerase III, psi subunit [K02344; EC 2.7.7.7]
- EKO11_4054: DNA-directed DNA polymerase [K02339; EC 2.7.7.7]
- EKO11_0002: DNA polymerase III, beta subunit [K02338; EC 2.7.7.7]
- EKO11_1384: phage replicative helicase, DnaB family [K02314; EC 5.6.2.3]
- EKO11_4269: replicative DNA helicase [K02314; EC 5.6.2.3]
- EKO11_0652: DNA primase [K02316; EC 2.7.7.101]
- EKO11_4676: single-strand binding protein [K03111]
- EKO11_1370: single-strand binding protein [K03111]
- EKO11_4261: single-strand binding protein [K03111]
- EKO11_3709: Ribonuclease H [K03469; EC 3.1.26.4]
- EKO11_3735: Ribonuclease H [K03470; EC 3.1.26.4]
- EKO11_4500: DNA polymerase I [K02335; EC 2.7.7.7]
- EKO11_1317: DNA ligase, NAD-dependent [K01972; EC 6.5.1.2]
- EKO11_0076: DNA ligase (NAD(+)) [K01972; EC 6.5.1.2]

This pathway is DNA replication - eko.
KEGG pathway eko03030
Class: Genetic Information Processing > Replication and repair
